(S)-3-hydroxy-3-methylglutaryl-CoA degradation in Colletotrichum spinosum

Class: Metabolic intermediate metabolism. Proteins placed by automatic annotation (unreviewed entries).

Sub-pathway: acetoacetate from (S)-3-hydroxy-3-methylglutaryl-CoA
Step 1 of 1: hydroxymethylglutaryl-CoA lyase (EC 4.1.3.4). Genes: liuE (C8035_v002331, A0A4R8QA82)
  (3S)-3-hydroxy-3-methylglutaryl-CoA = acetoacetate + acetyl-CoA [RHEA:24404]
